Path2Models BMID000000140930: Styrene degradation
Organism: Volvox carteri f. nagariensis
1 reaction and 1 gene.
The model assigns no subsystems; reactions are grouped by the KEGG pathway of their KEGG reaction, so a group may be only a fragment of its pathway. Arrows are two-way because the pipeline did not curate directions.

1. 4-fumarylacetoacetate fumarylhydrolase, EC 3.7.1.2
   H2O + 4-fumarylacetoacetate(2-) <-> H(+) + acetoacetate + fumarate(2-)  (intracellular)
   Genes: VOLCADRAFT_63270